Tyrosine metabolism - Ruminococcus lactaris
KEGG pathway rlr00350
Organism: Ruminococcus lactaris (Prokaryotes > Bacteria > Clostridia > Mediterraneibacter)
Projected from a reference pathway through KEGG orthologs, so not all of it need apply to this organism.
Class: Metabolism > Amino acid metabolism

[Reactions]
* L-Tyrosine <=> 3-(4-Hydroxyphenyl)pyruvate. L-Tyrosine + 2-Oxoglutarate <=> 3-(4-Hydroxyphenyl)pyruvate + L-Glutamate (R00734, EC 2.6.1.1, 2.6.1.9). Catalysed by histidinol-phosphate aminotransferase: hisC (NQ541_04370); aspartate aminotransferase: NQ541_04365.
* 3,4-Dihydroxyphenylethyleneglycol <=> 3,4-Dihydroxymandelaldehyde. 3,4-Dihydroxyphenylethyleneglycol + NAD+ <=> 3,4-Dihydroxymandelaldehyde + NADH + H+ (R04880, EC 1.1.1.1). Catalysed by acetaldehyde dehydrogenase / alcohol dehydrogenase: adhE (NQ541_02100).
